UMP biosynthesis via de novo pathway in Acinetobacter parvus DSM 16617 = CIP 108168

Class: Pyrimidine metabolism. Proteins placed by automatic annotation (unreviewed entries).

Sub-pathway: (S)-dihydroorotate from bicarbonate
Step 1 of 3: carbamoyl-phosphate synthase (glutamine-hydrolyzing) (EC 6.3.5.5); glutaminase (EC 3.5.1.2). Genes: carA (F988_02001, N8RQI3)
  hydrogencarbonate + L-glutamine + 2 ATP + H2O = carbamoyl phosphate + L-glutamate + 2 ADP + phosphate + 2 H(+) [RHEA:18633]
  L-glutamine + H2O = L-glutamate + NH4(+) [RHEA:15889]
Step 1 of 3: carbamoyl-phosphate synthase (glutamine-hydrolyzing) (EC 6.3.5.5); carbamoyl-phosphate synthase (ammonia) (EC 6.3.4.16). Genes: carB (F988_02002, N8QB80)
  hydrogencarbonate + L-glutamine + 2 ATP + H2O = carbamoyl phosphate + L-glutamate + 2 ADP + phosphate + 2 H(+) [RHEA:18633]
  hydrogencarbonate + NH4(+) + 2 ATP = carbamoyl phosphate + 2 ADP + phosphate + 2 H(+) [RHEA:18029]
Step 2 of 3: aspartate carbamoyltransferase (EC 2.1.3.2). Genes: pyrB (F988_00667, N8QEY5)
  carbamoyl phosphate + L-aspartate = N-carbamoyl-L-aspartate + phosphate + H(+) [RHEA:20013]
Step 3 of 3: dihydroorotase (EC 3.5.2.3). Genes: pyrC (F988_00834, N8RS43)
  (S)-dihydroorotate + H2O = N-carbamoyl-L-aspartate + H(+) [RHEA:24296]

Sub-pathway: orotate from (S)-dihydroorotate (quinone route)
Step 1 of 1: dihydroorotate dehydrogenase (quinone) (EC 1.3.5.2). Genes: pyrD (F988_00439, N8RT60)
  (S)-dihydroorotate + a quinone = orotate + a quinol [RHEA:30187]

Sub-pathway: UMP from orotate
Step 1 of 2: orotate phosphoribosyltransferase (EC 2.4.2.10). Genes: pyrE (F988_02701, N8Q9A2)
  orotidine 5'-phosphate + diphosphate = orotate + 5-phospho-alpha-D-ribose 1-diphosphate [RHEA:10380]
Step 2 of 2: orotidine-5'-phosphate decarboxylase (EC 4.1.1.23). Genes: pyrF (F988_01482, N8RLJ4)
  orotidine 5'-phosphate + H(+) = UMP + CO2 [RHEA:11596]
